Organism: Cannabis sativa
Source: PlantRegMap
Method: promoter scan with the factor's binding motif, no further support

Genes with the motif in their promoter (188):
PK20713.1, PK18938.1, PK08523.2, PK13713.2, PK11963.1_2, PK11617.3_2, PK14045.1, PK28826.1_3, PK15331.1, PK12621.2, PK18808.1_3, PK14150.1_4, PK26391.1, PK08355.1, PK09237.1, PK11587.1, PK23736.1, PK17502.3, PK12034.1, PK26915.1, PK02204.1_2, PK21550.1, PK09928.1, PK17118.1, PK06357.3,
PK09189.2, PK06601.1, PK07115.1, PK10198.4_3, PK20859.1, PK09395.2, PK17507.1, PK13614.1, PK00834.3_2, PK18587.1_4, PK13882.1, PK04111.3, PK08212.1, PK11483.1_3, PK29264.1, PK04111.1, PK12621.1, PK04712.1, PK11188.2_2, PK10198.1_4, PK04232.1, PK08958.1, PK08741.1_3, PK14150.1, PK01023.14_96,
PK13455.2_2, PK02987.4_251, PK27564.1_2, PK23972.1_4, PK25344.1_2, PK04100.1_5, PK29401.1, PK25855.1_3, PK11188.1_2, PK07375.1_5, PK15561.1_3, PK13713.2_2, PK27070.1_495, PK27564.1, PK14602.1, PK12462.3, PK24116.1_2, PK22430.1_3, PK28238.1, PK15913.1, PK03691.1, PK13713.1_2, PK11030.2_3, PK02677.1_170, PK20885.1_2,
PK02692.1, PK16029.1, PK28311.1, PK14824.1, PK02677.2_203, PK21151.1_3, PK24458.1, PK29310.1, PK29636.1, PK19932.1_3, PK04712.3, PK24737.1, PK01265.1, PK24558.1_2, PK11560.2, PK29326.1_2, PK11617.1_4, PK05837.1, PK00024.1_2, PK00367.1, PK03218.1_2, PK17502.3_2, PK03218.1_3, PK19049.1_3, PK15461.1,
PK09133.1_4, PK13713.1_3, PK04388.1, PK22533.1_4, PK08212.1_4, PK12292.1_2, PK00800.1, PK28496.1, PK25875.1, PK11386.2, PK24290.1_2, PK02987.4_297, PK21642.1, PK18385.1, PK25982.1, PK02987.2_252, PK02987.4_5, PK18385.1_2, PK02161.1, PK20095.1_3, PK23064.1_3, PK28454.1_2, PK25645.1, PK26946.1_3, PK04111.2_2,
PK16596.1, PK16703.1_4, PK24458.1_2, PK20042.1, PK03583.1, PK26771.1, PK04111.2, PK12485.1_2, PK17776.1, PK14854.1_3, PK21779.1, PK04111.1_2, PK16299.1_295, PK02161.1_2, PK15706.1_2, PK20908.1_3, PK02028.1, PK15509.1, PK12631.1, PK06027.1, PK07360.1, PK17867.1, PK20908.1, PK20885.1, PK06978.1,
PK27099.1_3, PK27236.1, PK04111.3_2, PK16712.1, PK11963.1_4, PK24558.1, PK15561.1_4, PK13455.2, PK05579.2_3, PK11963.1_6, PK11524.2, PK21500.1, PK12428.1, PK16703.2_3, PK29636.1_2, PK15331.1_2, PK07960.2, PK14684.1, PK16666.1, PK16493.1, PK08523.1, PK11101.1_4, PK12013.1, PK00024.1, PK19472.1_3,
PK17118.2, PK29147.1_4, PK21756.1, PK14600.1, PK26915.1_3, PK21550.1_2, PK02702.2, PK03218.1, PK27673.1_3, PK26300.1, PK29310.1_2, PK04808.1, PK22317.1

Regulon: PK28773.1 targets
